Glycolysis in Actinomyces johnsonii F0542

Class: Carbohydrate degradation. Proteins placed by automatic annotation (unreviewed entries).

Sub-pathway: D-glyceraldehyde 3-phosphate and glycerone phosphate from D-glucose
Step 2 of 4: glucose-6-phosphate isomerase (EC 5.3.1.9). Genes: pgi (HMPREF1979_00332, U1QVX9)
  alpha-D-glucose 6-phosphate = beta-D-fructose 6-phosphate [RHEA:11816]
Step 3 of 4: diphosphate--fructose-6-phosphate 1-phosphotransferase (EC 2.7.1.90). Genes: pfp (HMPREF1979_02100, U1RTG0)
  beta-D-fructose 6-phosphate + diphosphate = beta-D-fructose 1,6-bisphosphate + phosphate + H(+) [RHEA:13613]
Step 3 of 4: 6-phosphofructokinase (EC 2.7.1.11). Genes: HMPREF1979_00851 (U1S319), pfkA (HMPREF1979_00299, U1S4P2)
  beta-D-fructose 6-phosphate + ATP = beta-D-fructose 1,6-bisphosphate + ADP + H(+) [RHEA:16109]
Step 4 of 4: fructose-bisphosphate aldolase (EC 4.1.2.13). Genes: HMPREF1979_02646 (U1QKK4)
  beta-D-fructose 1,6-bisphosphate = D-glyceraldehyde 3-phosphate + dihydroxyacetone phosphate [RHEA:14729]

Sub-pathway: D-glyceraldehyde 3-phosphate from glycerone phosphate
Step 1 of 1: triose-phosphate isomerase (EC 5.3.1.1). Genes: tpiA (HMPREF1979_00345, U1S4T6)
  D-glyceraldehyde 3-phosphate = dihydroxyacetone phosphate [RHEA:18585]

Sub-pathway: pyruvate from D-glyceraldehyde 3-phosphate
Step 2 of 5: phosphoglycerate kinase (EC 2.7.2.3). Genes: pgk (HMPREF1979_00346, U1S1A1)
  (2R)-3-phosphoglycerate + ATP = (2R)-3-phospho-glyceroyl phosphate + ADP [RHEA:14801]
Step 3 of 5: phosphoglycerate mutase (2,3-diphosphoglycerate-dependent) (EC 5.4.2.11); phosphoglycerate mutase (2,3-diphosphoglycerate-independent) (EC 5.4.2.12). Genes: gpmA (HMPREF1979_02565, U1RS42)
  (2R)-2-phosphoglycerate = (2R)-3-phosphoglycerate [RHEA:15901]
Step 4 of 5: phosphopyruvate hydratase (EC 4.2.1.11). Genes: eno (HMPREF1979_02600, U1QJT4)
  (2R)-2-phosphoglycerate = phosphoenolpyruvate + H2O [RHEA:10164]
Step 5 of 5: pyruvate kinase (EC 2.7.1.40). Genes: HMPREF1979_02526 (U1QK43)
  pyruvate + ATP = phosphoenolpyruvate + ADP + H(+) [RHEA:18157]
